Pathway: Glycerolipid metabolism - Solimonas sp. K1W22B-7
KEGG pathway sok00561
Organism: Solimonas sp. K1W22B-7 (Prokaryotes > Bacteria > other Gammaproteobacteria > Solimonas)
The steps and any description are KEGG's general ones. This genome's genes are matched to them by orthology.
Only part of this genome's gene assignments is listed here.
Class: Metabolism > Lipid metabolism

[Reactions]
1,2-Diacyl-sn-glycerol => Triacylglycerol. Triacylglycerol + CoA <=> 1,2-Diacyl-sn-glycerol + Acyl-CoA (R02251, EC 2.3.1.20). Catalysed by wax synthase / diacylglycerol O-acyltransferase: D0B54_14610, D0B54_20200.
1-Acylglycerol => Glycerol. 1-Acylglycerol + H2O <=> Glycerol + Fatty acid (R01351, EC 3.1.1.23). Catalysed by acylglycerol lipase: D0B54_21455.
Glycerol => sn-Glycerol 3-phosphate. ATP + Glycerol <=> ADP + sn-Glycerol 3-phosphate (R00847, EC 2.7.1.30). Catalysed by glycerol kinase: glpK (D0B54_00380).
Acyl phosphate + sn-Glycerol 3-phosphate => 1-Acyl-sn-glycerol 3-phosphate. Acyl phosphate + sn-Glycerol 3-phosphate <=> 1-Acyl-sn-glycerol 3-phosphate + Orthophosphate (R12241, EC 2.3.1.275). Catalysed by acyl phosphate:glycerol-3-phosphate acyltransferase: plsY (D0B54_01555).
D-Glyceraldehyde <=> D-Glycerate. D-Glyceraldehyde + NAD+ + H2O <=> D-Glycerate + NADH + H+ (R01752, EC 1.2.1.3). Catalysed by aldehyde dehydrogenase (NAD+): D0B54_07305.
Acyl-[acyl-carrier protein] => Acyl phosphate. Acyl-[acyl-carrier protein] + Orthophosphate <=> Acyl phosphate + Acyl-carrier protein (R12240, EC 2.3.1.274). Catalysed by phosphate acyltransferase: plsX (D0B54_10750).
